# Coenzyme metabolism > molybdenum cofactor biosynthesis > modification > molybdopterin sulfurase (ABA3)

Organism: Beta vulgaris subsp. vulgaris
Source: MapMan bin assignment (MapMan store resource 534)

Genes assigned to this bin (1):
- bv9_219130_pnip

Identifier: 7.1.4.1
Parent bin: Coenzyme metabolism > molybdenum cofactor biosynthesis > modification
